Organism: Paenibacillus prosopidis. Proteins placed by automatic annotation (unreviewed entries).

Sub-pathway: CoA from (R)-pantothenate
Step 1 of 5: pantothenate kinase (EC 2.7.1.33). Genes: coaX (DFP97_12415, A0A368VNM9)
  (R)-pantothenate + ATP = (R)-4'-phosphopantothenate + ADP + H(+) [RHEA:16373]
Step 3 of 5: phosphopantothenoylcysteine decarboxylase (EC 4.1.1.36); phosphopantothenate--cysteine ligase (CTP) (EC 6.3.2.5). Genes: coaBC (DFP97_10346, A0A368W4F0)
  N-[(R)-4-phosphopantothenoyl]-L-cysteine + H(+) = (R)-4'-phosphopantetheine + CO2 [RHEA:16793]
  (R)-4'-phosphopantothenate + L-cysteine + CTP = N-[(R)-4-phosphopantothenoyl]-L-cysteine + CMP + diphosphate + H(+) [RHEA:19397]
Step 4 of 5: pantetheine-phosphate adenylyltransferase (EC 2.7.7.3). Genes: coaD (DFP97_102390, A0A368W626), coaD (DFP97_10391, A0A368WAG7)
  (R)-4'-phosphopantetheine + ATP + H(+) = 3'-dephospho-CoA + diphosphate [RHEA:19801]
Step 5 of 5: dephospho-CoA kinase (EC 2.7.1.24). Genes: coaE (DFP97_113120, A0A368VPK9)
  3'-dephospho-CoA + ATP = ADP + CoA + H(+) [RHEA:18245]

Pathway: coenzyme A biosynthesis (cofactor biosynthesis) in Paenibacillus prosopidis.
